A KEGG organism pathway
Organism: Xenopus tropicalis (tropical clawed frog) (Eukaryotes > Animals > Amphibians > Anura)
Derived from the reference map by orthology, which does not show that the pathway is active here.

[Interactions and regulation (reference wiring, genes placed by orthology)]
  vamp2/vamp3 activates the complex of snap23 + stx1a group (stx1a, stx1b, XB5896658, stx3, stx2, stx4).
  vamp4 activates the complex of snap23 + stx1a group.
  vamp4 activates the complex of stx16 + stx6 + vti1b/vti1a.
  ykt6 activates the complex of vti1b/vti1a + stx8 + stx7.
  bet1l/bet1.2/bet1 activates the complex of sec22b + gosr2 + stx5.
  sec22b activates the complex of bnip1 + use1 + stx18.

[Genes]
  stx1a (779637): syntaxin-1A [K04560]
  stx1b (100124935): syntaxin-1B [K08486]
  XB5896658 (100494194): syntaxin-3 [K08486]
  stx3 (549026): syntaxin-3 [K08486]
  stx2 (780101): syntaxin-2 [K08486]
  stx11 (493509): syntaxin-11 [K08487]
  stx19 (549424): syntaxin-19 [K08487]
  stx7 (100379927): syntaxin-7 [K08488]
  stx16 (100493473): syntaxin-16 isoform X1 [K08489]
  stx5 (493353): syntaxin-5 [K08490]
  stx18 (549463): syntaxin-18 [K08492]
  vti1b (549714): vesicle transport through interaction with t-SNAREs homolog 1B [K08493]
  vti1a (779677): vesicle transport through interaction with t-SNAREs homolog 1A [K08493]
  gosr1 (548699): Golgi SNAP receptor complex member 1 [K08495]
  gosr2 (100135400): Golgi SNAP receptor complex member 2 [K08496]
  bnip1 (780363): vesicle transport protein SEC20 [K08497]
  stx6 (734102): syntaxin-6 [K08498]
  stx8 (496624): syntaxin-8 [K08501]
  bet1l (100379730): BET1-like protein isoform X1 [K08504]
  bet1.2 (101730635): BET1 homolog [K08504]
  bet1 (549196): BET1 homolog [K08504]
  use1 (100145610): vesicle transport protein USE1 [K08507]
  snap23 (100135161): synaptosomal-associated protein 23 [K08508]
  snap29 (394585): synaptosomal-associated protein 29 [K08509]
  vamp8 (549039): vesicle-associated membrane protein 8 [K08512]
  vamp4 (549651): vesicle-associated membrane protein 4 [K08513]
  vamp5 (116406434): vesicle-associated membrane protein 5-like isoform X2 [K08514]
  vamp7 (100216181): vesicle-associated membrane protein 7 [K08515]
  ykt6 (394619): synaptobrevin homolog YKT6 [K08516]
  sec22b (394761): vesicle-trafficking protein SEC22b precursor [K08517]
  stx4 (493473): syntaxin 4 [K13502]
  vamp2 (394628): vesicle-associated membrane protein 2 [K13504]
  vamp3 (549726): vesicle-associated membrane protein 3 [K13505]

This pathway is SNARE interactions in vesicular transport - Xenopus tropicalis (tropical clawed frog).
KEGG pathway xtr04130
Class: Genetic Information Processing > Folding, sorting and degradation
